# Thiamine metabolism - Onthophagus taurus (bull-headed dung beetle)
KEGG pathway otu00730
Organism: Onthophagus taurus (bull-headed dung beetle) (Eukaryotes > Animals > Insects > Coleoptera)
Genes are placed on KEGG's reference pathway by orthology. The organism may not use every step.
Class: Metabolism > Metabolism of cofactors and vitamins

Reactions:
  Thiamin monophosphate => Thiamine. Thiamin monophosphate + H2O <=> Thiamine + Orthophosphate (R02135, EC 3.1.3.1, 3.1.3.2). Catalysed by alkaline phosphatase: 111414252, 111421196, 111423963, 111426194, 111426197; low molecular weight phosphotyrosine protein phosphatase: 111417849, 139428869.
  Thiamine => Thiamin diphosphate. ATP + Thiamine <=> AMP + Thiamin diphosphate (R00619, EC 2.7.6.2). Catalysed by thiamine pyrophosphokinase: 111413689.
  Thiamin diphosphate => Thiamin monophosphate. Thiamin diphosphate + H2O <=> Thiamin monophosphate + Orthophosphate (R00615, EC 3.6.1.15). Catalysed by nucleoside-triphosphatase: 111416431.
  Thiamin diphosphate => Thiamin triphosphate. Thiamin diphosphate + ADP <=> Thiamin triphosphate + AMP (R11319, EC 2.7.4.3). Catalysed by adenylate kinase: 111415907, 111415913, 111420893.
  [Enzyme]-cysteine + L-Cysteine => [Enzyme]-S-sulfanylcysteine. [Enzyme]-cysteine + L-Cysteine <=> [Enzyme]-S-sulfanylcysteine + L-Alanine (R07460, EC 2.8.1.7). Catalysed by cysteine desulfurase: Nfs1 (111427710).
